1,4-dihydroxy-2-naphthoate biosynthesis in Flavobacterium agri

Class: Quinol/quinone metabolism. Proteins placed by automatic annotation (unreviewed entries).

Sub-pathway: 1,4-dihydroxy-2-naphthoate from chorismate
Step 2 of 7: 2-succinyl-5-enolpyruvyl-6-hydroxy-3-cyclohexene-1-carboxylic-acid synthase (EC 2.2.1.9). Genes: menD (HZF10_02750, A0A7Y8XZJ4)
  isochorismate + 2-oxoglutarate + H(+) = 5-enolpyruvoyl-6-hydroxy-2-succinyl-cyclohex-3-ene-1-carboxylate + CO2 [RHEA:25593]
Step 6 of 7: 1,4-dihydroxy-2-naphthoyl-CoA synthase (EC 4.1.3.36). Genes: menB (HZF10_02780, A0A7Y8Y251)
  2-succinylbenzoyl-CoA + H(+) = 1,4-dihydroxy-2-naphthoyl-CoA + H2O [RHEA:26562]
